Degradation of flavonoids - Antiquaquibacter oligotrophicus
KEGG pathway aog00946
Organism: Antiquaquibacter oligotrophicus (Prokaryotes > Bacteria > Actinomycetota > Antiquaquibacter)
The steps and any description are KEGG's general ones. This genome's genes are matched to them by orthology.
Class: Metabolism > Biosynthesis of other secondary metabolites

Reactions
- Daidzin => Daidzein. Daidzin + H2O <=> Daidzein + beta-D-Glucose (R13051, EC 3.2.1.21). Catalysed by beta-glucosidase: LH407_07820; beta-glucosidase: LH407_03495, LH407_08185, LH407_12485.
- Genistin => Genistein. Genistin + H2O <=> Genistein + beta-D-Glucose (R13052, EC 3.2.1.21). Catalysed by beta-glucosidase: LH407_07820; beta-glucosidase: LH407_03495, LH407_08185, LH407_12485.
- Isoquercitrin => Quercetin. Isoquercitrin + H2O <=> Quercetin + beta-D-Glucose (R13065, EC 3.2.1.21). Catalysed by beta-glucosidase: LH407_07820; beta-glucosidase: LH407_03495, LH407_08185, LH407_12485.
- Naringenin 7-O-beta-D-glucoside => Naringenin. Naringenin 7-O-beta-D-glucoside + H2O <=> Naringenin + beta-D-Glucose (R13081, EC 3.2.1.21). Catalysed by beta-glucosidase: LH407_07820; beta-glucosidase: LH407_03495, LH407_08185, LH407_12485.
